# Phosphotransferase system (PTS) - Lactobacillus taiwanensis
KEGG pathway lta02060
Organism: Lactobacillus taiwanensis (Prokaryotes > Bacteria > Bacilli > Lactobacillus)
Projected from a reference pathway through KEGG orthologs, so not all of it need apply to this organism.
Class: Environmental Information Processing > Membrane transport

## Interactions and regulation (reference wiring, genes placed by orthology)
Key: -> activation, -| inhibition, => induced expression, =| repressed expression, --- binding, -+- dissociation, ..> indirect effect, -/- lost interaction, ... state change.
ptsP -> H1A07_06840 [ptsH] (phosphorylation)
H1A07_06840 [ptsH] -> the complex of H1A07_04280 [crr] + H1A07_08215 [ptsG]; H1A07_04280 [crr]; H1A07_08640 [scrA]; H1A07_02895 [bglF]; the complex of celB group (celB, H1A07_01050 [celB], H1A07_03165 [celB], H1A07_08835 [celB]) + H1A07_01045 [celA] + H1A07_01035 [celC]; the complex of H1A07_08115 [manZ]/H1A07_08715 [manZ] + H1A07_08120 [manY]/H1A07_08720 [manY] + H1A07_00625 [manXa]/H1A07_08125 [manX]; H1A07_06770 [srlB]; H1A07_08970 [gatC]; H1A07_00690 [gatA] (phosphorylation)
The complex of H1A07_04280 [crr] + H1A07_08215 [ptsG] is linked to D-Glucose 6-phosphate (relation type not given)
The complex of H1A07_08115 [manZ]/H1A07_08715 [manZ] + H1A07_08120 [manY]/H1A07_08720 [manY] + H1A07_00625 [manXa]/H1A07_08125 [manX] is linked to D-Mannose 6-phosphate (relation type not given)
H1A07_04280 [crr] is linked to Maltose 6'-phosphate/D-Glucose 6-phosphate (relation type not given)
H1A07_02895 [bglF] is linked to Arbutin 6-phosphate/Salicin 6-phosphate (relation type not given)
H1A07_08640 [scrA] is linked to Sucrose 6-phosphate (relation type not given)
H1A07_04280 [crr] is linked to Arbutin 6-phosphate/Salicin 6-phosphate/6-Phospho-beta-D-glucosyl-(1,4)-D-glucose (relation type not given)
H1A07_04280 [crr] is linked to N-Acetylmuramic acid 6-phosphate (relation type not given)
H1A07_04280 [crr] is linked to alpha,alpha'-Trehalose 6-phosphate (relation type not given)
H1A07_08970 [gatC] is linked to Galactitol 1-phosphate (relation type not given)
H1A07_06770 [srlB] is linked to Sorbitol 6-phosphate (relation type not given)
H1A07_00690 [gatA] is linked to D-Galactose 6-phosphate (relation type not given)
The complex of celB group + H1A07_01045 [celA] + H1A07_01035 [celC] is linked to N,N'-Diacetylchitobiose 6'-phosphate/6-Phospho-beta-D-glucosyl-(1,4)-D-glucose (relation type not given)
H1A07_06840 [ptsH] -> H1A07_08385 [fruA] (phosphorylation)
D-Glucose is linked to the complex of H1A07_04280 [crr] + H1A07_08215 [ptsG] (relation type not given)
D-Mannose is linked to the complex of H1A07_08115 [manZ]/H1A07_08715 [manZ] + H1A07_08120 [manY]/H1A07_08720 [manY] + H1A07_00625 [manXa]/H1A07_08125 [manX] (relation type not given)
pfkB/H1A07_00845 [fruK] is linked to beta-D-Fructose 1,6-bisphosphate (relation type not given)
Maltose/D-Glucose is linked to H1A07_04280 [crr] (relation type not given)
Sucrose is linked to H1A07_08640 [scrA] (relation type not given)
Arbutin/Salicin is linked to H1A07_02895 [bglF] (relation type not given)
Arbutin/Salicin/Cellobiose is linked to H1A07_04280 [crr] (relation type not given)
alpha,alpha-Trehalose is linked to H1A07_04280 [crr] (relation type not given)
N-Acetylmuramate is linked to H1A07_04280 [crr] (relation type not given)
D-Sorbitol is linked to H1A07_06770 [srlB] (relation type not given)
Galactitol is linked to H1A07_08970 [gatC] (relation type not given)
D-Galactose is linked to H1A07_00690 [gatA] (relation type not given)
Cellobiose/Chitobiose is linked to the complex of celB group + H1A07_01045 [celA] + H1A07_01035 [celC] (relation type not given)

## Genes
ptsP (H1A07_06835): phosphoenolpyruvate--protein phosphotransferase [K08483; EC 2.7.3.9]
H1A07_06840: phosphocarrier protein HPr [K02784]
H1A07_04280: PTS glucose transporter subunit IIA [K02777; EC 2.7.1.-]
H1A07_08215: PTS transporter subunit EIIC [K02779; EC 2.7.1.199]
H1A07_08640: PTS beta-glucoside transporter subunit IIBCA [K02810; EC 2.7.1.211]
H1A07_02895: PTS glucose transporter subunit IIA [K02757; EC 2.7.1.-]
H1A07_01035: PTS lactose/cellobiose transporter subunit IIA [K02759; EC 2.7.1.196, 2.7.1.205]
H1A07_01045: PTS sugar transporter subunit IIB [K02760; EC 2.7.1.196, 2.7.1.205]
celB (H1A07_01010): PTS cellobiose transporter subunit IIC [K02761]
H1A07_01050: PTS sugar transporter subunit IIC [K02761]
H1A07_03165: PTS sugar transporter subunit IIC [K02761]
H1A07_08835: PTS sugar transporter subunit IIC [K02761]
H1A07_00625: PTS sugar transporter subunit IIA [K02793; EC 2.7.1.191]
H1A07_08125: PTS sugar transporter subunit IIB [K02794; EC 2.7.1.191]
H1A07_08120: PTS sugar transporter subunit IIC [K02795]
H1A07_08720: PTS mannose/fructose/sorbose transporter subunit IIC [K02795]
H1A07_08115: PTS system mannose/fructose/sorbose family transporter subunit IID [K02796]
H1A07_08715: PTS mannose/fructose/sorbose transporter family subunit IID [K02796]
H1A07_06770: PTS glucitol/sorbitol transporter subunit IIA [K02781; EC 2.7.1.198]
H1A07_08970: PTS galactitol transporter subunit IIC [K02775]
H1A07_00690: PTS sugar transporter subunit IIA [K20112; EC 2.7.1.204]
H1A07_08385: PTS sugar transporter subunit IIA [K02770; EC 2.7.1.202]
H1A07_00845: phosphofructokinase [K00882; EC 2.7.1.56]
pfkB (H1A07_08390): 1-phosphofructokinase [K00882; EC 2.7.1.56]
